Physico-chemical features and toxicity-associated pathways
Danio rerio pathway, WikiPathways WP3680
This pathway was inferred from Homo sapiens pathway WP3680.gpml (WP3680_r140465) with a 90.0% conversion rate.
Classified as: amyotrophic lateral sclerosis pathway; signaling pathway; pancreatic cancer

This pathway is based on Figure 8 of "Mapping drug physico-chemical features to pathway activity reveals molecular networks linked to toxicity outcome."(See bibliography). 

These 3 pathways demonstrate close links between pathways associated with chemical hits and pathways associated with toxicity. The pathways associated with chemical hits (Wnt signaling, long-term depression, and ErbB signaling pathways) and the pathways associated with toxicity (focal adhesion, ALS, and pancreatic Cancer respectively) have been shown to have possible links through shared genes between the two pathways. The mechanisms of action presented by these links were only implied by the toxicity pathways.

Proteins on this pathway have targeted assays available via the CPTAC Assay Portal.

Interactions (the order is not curated; it follows the arrows of the diagram):
1. fn1b leads to (fzd1, fzd2, fzd3a, fzd4, fzd5, fzd6, fzd7a, fzd8a, fzd9b, fzd10)
2. (fzd1, fzd2, fzd3a, fzd4, fzd5, fzd6, fzd7a, fzd8a, fzd9b, fzd10) leads to dvl1b (dashed line)
3. dvl1b inhibits gsk3ba
4. dvl1b -- daam1a
5. gsk3ba inhibits ctnnb2
6. ctnnb2 leads to [Cell Cycle] (dashed line)
7. wnt16 leads to (fzd1, fzd2, fzd3a, fzd4, fzd5, fzd6, fzd7a, fzd8a, fzd9b, fzd10)
8. TMSB4 leads to Actin polymerisation (dashed line)
9. wnt11 leads to (fzd1, fzd2, fzd3a, fzd4, fzd5, fzd6, fzd7a, fzd8a, fzd9b, fzd10)
10. (pfn1, pfn2l (pfn2a), PFN3, si:ch211-175f11.5 (pfn4)) leads to Actin polymerisation (dashed line)
11. (pfn1, pfn2l (pfn2a), PFN3, si:ch211-175f11.5 (pfn4)) -- actc1a
12. actc1a leads to Actin polymerisation
13. RHOA -- daam1a
14. RHOA leads to rock2a
15. rock2a inhibits MLCP
16. rock2a leads to mylz3
17. MLCP inhibits mylz3
18. mylz3 leads to actc1a
19. mylka leads to mylz3
20. ARP3:actr2b complex -- actc1a
21. Arginine leads to NO
22. NO leads to Peroxynitrite
23. Peroxynitrite leads to sod1
24. sod1 leads to (NEFH, NEFM, neflb)
25. Glutamate leads to gria1a
26. gria1a leads to Ca²⁺
27. Ca²⁺ leads to nos1 (dashed line)
28. O₂ leads to Peroxynitrite
29. O₂ leads to ROS (promoted by sod1)
30. ROS -- Peroxynitrite
31. ROS leads to OH (promoted by sod1)
32. ROS leads to gpx9
33. OH leads to (NEFH, NEFM, neflb)
34. gpx9 leads to H20
35. sod1 leads to Disturbance of mitochondrial respiration
36. Disturbance of mitochondrial respiration leads to Ca²⁺ (dashed line)
37. nos1 leads to NO
38. NO leads to NO (dashed line)
39. erbb2 leads to grb2a
40. erbb2 leads to shc1
41. erbb2 leads to pik3cg (dashed line)
42. grb2a leads to sos1
43. sos1 leads to 2xraf1a complex
44. 2xraf1a complex leads to map2k1
45. map2k1 leads to mapk1
46. mapk1 leads to mycb
47. mycb leads to DNA
48. shc1 leads to grb2a
49. pik3cg leads to LO018430.2 (dashed line)
50. LO018430.2 inhibits cdkn1a:cdkn1bb complex
51. cdkn1a:cdkn1bb complex leads to Cell cycle (dashed line)
52. tgfa leads to LO018309.1 (LOC571431)
53. LO018309.1 (LOC571431) leads to plcg1
54. LO018309.1 (LOC571431) leads to cbl
55. LO018309.1 (LOC571431) leads to stat5a
56. LO018309.1 (LOC571431) leads to src
57. LO018309.1 (LOC571431) leads to nck1a (dashed line)
58. LO018309.1 (LOC571431) leads to grb2a
59. plcg1 leads to Ca²⁺
60. Ca²⁺ leads to BX571768.1
61. BX571768.1 leads to Cellular targets
62. cbl leads to Receptor ubiquiltylation (dashed line)
63. Receptor ubiquiltylation leads to Degradation (dashed line)
64. stat5a leads to DNA
65. src leads to ptk2ab
66. ptk2ab leads to Adhesion migration
67. nck1a leads to pak1
68. pak1 leads to map2k4a (dashed line)
69. map2k4a leads to mapk8a
70. mapk8a leads to elk1:jun complex
71. elk1:jun complex leads to DNA
72. erbb4b leads to stat5a
73. erbb4b leads to grb2a
74. erbb4b leads to pik3cg

Also drawn, without a connecting line: axin1

Genes and proteins (60): cbl, fzd1, actc1a, plcg1, BX571768.1, grb2a, stat5a, sos1, dvl1b, elk1, ctnnb2, rock2a, shc1, ppp2cab, mycb, jun, wnt16, LO018430.2, axin1, raf1a, pak1, pik3cg, map2k1, sod1, neflb, ptk2ab, gsk3ba, fn1b, daam1a, mapk8a, nck1a, gria1a, actr2b, cdkn1a, gpx9, nos1, mylz3, mapk1, map2k4a, tgfa, wnt11, pfn1, cdkn1bb, src, mylka, fzd2, fzd3a, fzd4, fzd5, fzd6, fzd7a, fzd8a, fzd9b, fzd10, apc, pfn2a, pfn4, LOC571431, erbb2, erbb4b

Metabolites: O₂ (CHEBI:15379), Ca²⁺ (CHEBI:29108), Peroxynitrite (HMDB0002179), NO (CHEBI:16480), Arginine (HMDB0000517), Glutamate (HMDB0060475), ROS (HMDB0003125), OH (CHEBI:16234), H20 (CHEBI:15377)

Linked pathways: Cell Cycle
Diagram labels: Wnt signaling pathway; Scaffold; Regulation of Actin cytoskeleton; Focal adhesion; Amyotrophic lateral sclerosis (ALS); Long-term depression; ErbB singaling pathway; Pancreatic cancer
Notes on components:
- MLCP: myosin-light chain phosphatase
- ptk2ab: Focal adhesion kinase
- daam1a: assists in formation of Dvl-Rho complex
- gria1a: General glutamate receptor
- mylka: myosin light chain kinase
References:
- Antczak P et al. (2010) Mapping drug physico-chemical features to pathway activity reveals molecular networks linked to toxicity outcome. PLoS One. PMID 20811577